Organism: Tenacibaculum jejuense. Proteins placed by automatic annotation (unreviewed entries).

Member: 3-deoxy-8-phosphooctulonate synthase (EC 2.5.1.55). Genes: kdsA (TJEJU_3057, A0A238UCD4)
  D-arabinose 5-phosphate + phosphoenolpyruvate + H2O = 3-deoxy-alpha-D-manno-2-octulosonate-8-phosphate + phosphate [RHEA:14053]

Pathway: lipopolysaccharide biosynthesis (bacterial outer membrane biogenesis) in Tenacibaculum jejuense.
